# Acarbose and validamycin biosynthesis - Tunturiibacter psychrotolerans
KEGG pathway tpsc00525
Organism: Tunturiibacter psychrotolerans (Prokaryotes > Bacteria > Acidobacteriota > Tunturiibacter)
The steps and any description are KEGG's general ones. This genome's genes are matched to them by orthology.
Only part of this genome's gene assignments is listed here.
Class: Metabolism > Biosynthesis of other secondary metabolites

[Reactions]
D-Glucose 1-phosphate => dTDP-glucose. dTTP + D-Glucose 1-phosphate <=> Diphosphate + dTDP-glucose (R02328, EC 2.7.7.24). Catalysed by glucose-1-phosphate thymidylyltransferase: rfbA (RBB77_05340).
dTDP-glucose => dTDP-4-oxo-6-deoxy-D-glucose. dTDP-glucose <=> dTDP-4-oxo-6-deoxy-D-glucose + H2O (R06513, EC 4.2.1.46). Catalysed by dTDP-glucose 4,6-dehydratase: RBB77_18850.
